Organism: Fuscibacter oryzae. Proteins placed by automatic annotation (unreviewed entries).

Sub-pathway: GMP from guanine
Step 1 of 1: hypoxanthine phosphoribosyltransferase (EC 2.4.2.8); xanthine phosphoribosyltransferase (EC 2.4.2.22). Genes: gpt (JI744_10785, A0A8J7MPA3)
  GMP + diphosphate = guanine + 5-phospho-alpha-D-ribose 1-diphosphate [RHEA:25424]
  IMP + diphosphate = hypoxanthine + 5-phospho-alpha-D-ribose 1-diphosphate [RHEA:17973]
  XMP + diphosphate = xanthine + 5-phospho-alpha-D-ribose 1-diphosphate [RHEA:10800]

Pathway: GMP biosynthesis via salvage pathway (purine metabolism) in Fuscibacter oryzae.
